Pathway: Pentose phosphate pathway - Faucicola osloensis
KEGG pathway mos00030
Organism: Faucicola osloensis (Prokaryotes > Bacteria > other Gammaproteobacteria > Faucicola)
Projected from a reference pathway through KEGG orthologs, so not all of it need apply to this organism.
Class: Metabolism > Carbohydrate metabolism

Pentose phosphate pathway, non-oxidative phase, fructose-6P => ribose-5P (module M00007, complete in this genome)
1) D-Fructose 6-phosphate + D-Glyceraldehyde 3-phosphate <=> D-Erythrose 4-phosphate + D-Xylulose 5-phosphate (R01067, EC 2.2.1.1). Catalysed by transketolase: AXE82_00970.
2) D-Erythrose 4-phosphate + D-Fructose 6-phosphate <=> Sedoheptulose 7-phosphate + D-Glyceraldehyde 3-phosphate. Sedoheptulose 7-phosphate + D-Glyceraldehyde 3-phosphate <=> D-Erythrose 4-phosphate + D-Fructose 6-phosphate (R08575, EC 2.2.1.2). Catalysed by transaldolase: AXE82_01265.
3) Sedoheptulose 7-phosphate + D-Glyceraldehyde 3-phosphate <=> D-Ribose 5-phosphate + D-Xylulose 5-phosphate (R01641, EC 2.2.1.1). Catalysed by transketolase: AXE82_00970.
4) D-Xylulose 5-phosphate <=> D-Ribulose 5-phosphate. D-Ribulose 5-phosphate <=> D-Xylulose 5-phosphate (R01529, EC 5.1.3.1). Catalysed by ribulose-phosphate 3-epimerase: AXE82_10070.
5) D-Ribulose 5-phosphate <=> D-Ribose 5-phosphate. D-Ribose 5-phosphate <=> D-Ribulose 5-phosphate (R01056, EC 5.3.1.6). Catalysed by ribose 5-phosphate isomerase A: AXE82_00295.

Pentose phosphate pathway (Pentose phosphate cycle) (module M00004, partly present)
1) beta-D-Glucose 6-phosphate => D-Glucono-1,5-lactone 6-phosphate. Reaction R02736 or R10907. No gene is listed for this step.
2) D-Glucono-1,5-lactone 6-phosphate => 6-Phospho-D-gluconate. Reaction R02035. No gene is listed for this step.
3) 6-Phospho-D-gluconate => D-Ribulose 5-phosphate. Reaction R01528 or R10221. No gene is listed for this step.
4) D-Ribulose 5-phosphate <=> D-Xylulose 5-phosphate. Reaction R01529 (AXE82_10070), as in step 4 of module M00007.
5) From the product of step 3: D-Ribulose 5-phosphate <=> D-Ribose 5-phosphate. Reaction R01056 (AXE82_00295), as in step 5 of module M00007.
6) D-Ribose 5-phosphate + D-Xylulose 5-phosphate <=> Sedoheptulose 7-phosphate + D-Glyceraldehyde 3-phosphate. Reaction R01641 (AXE82_00970), as in step 3 of module M00007.
7) Sedoheptulose 7-phosphate + D-Glyceraldehyde 3-phosphate <=> D-Erythrose 4-phosphate + D-Fructose 6-phosphate. Reaction R08575 (AXE82_01265), as in step 2 of module M00007.
8) D-Erythrose 4-phosphate + D-Xylulose 5-phosphate <=> D-Fructose 6-phosphate + D-Glyceraldehyde 3-phosphate. Reaction R01067 (AXE82_00970), as in step 1 of module M00007.
9) D-Fructose 6-phosphate <=> alpha-D-Glucose 6-phosphate. alpha-D-Glucose 6-phosphate <=> D-Fructose 6-phosphate (R13199, EC 5.3.1.9). Catalysed by glucose-6-phosphate isomerase: AXE82_05595.
10) alpha-D-Glucose 6-phosphate <=> beta-D-Glucose 6-phosphate (R02739, EC 5.3.1.9). Catalysed by glucose-6-phosphate isomerase: AXE82_05595.

Further reactions
- D-Fructose 1,6-bisphosphate <=> D-Glyceraldehyde 3-phosphate. D-Fructose 1,6-bisphosphate <=> Glycerone phosphate + D-Glyceraldehyde 3-phosphate (R01068, EC 4.1.2.13). Catalysed by fructose-bisphosphate aldolase, class II: AXE82_01010.
- D-Ribose 5-phosphate <=> 5-Phospho-alpha-D-ribose 1-diphosphate. ATP + D-Ribose 5-phosphate <=> AMP + 5-Phospho-alpha-D-ribose 1-diphosphate (R01049, EC 2.7.6.1). Catalysed by ribose-phosphate pyrophosphokinase: AXE82_06235.
- D-Fructose 1,6-bisphosphate => D-Fructose 6-phosphate. D-Fructose 1,6-bisphosphate + H2O <=> D-Fructose 6-phosphate + Orthophosphate (R00762, EC 3.1.3.11). Catalysed by fructose-1,6-bisphosphatase I: AXE82_00555.
- alpha-D-Glucose 6-phosphate <=> beta-D-Fructose 6-phosphate (R02740, EC 5.3.1.9). Catalysed by glucose-6-phosphate isomerase: AXE82_05595.
- alpha-D-Ribose 1-phosphate <=> D-Ribose 5-phosphate (R01057, EC 5.4.2.2). Catalysed by phosphomannomutase / phosphoglucomutase: AXE82_09875.

Modules complete in this genome
- PRPP biosynthesis, ribose-5P => PRPP (M00005)
- Pentose phosphate pathway, non-oxidative phase, fructose-6P => ribose-5P (M00007)
